Photosynthesis > photophosphorylation > photosystem II > photosynthetic acclimation > non-photochemical quenching (NPQ) > qH-type antenna quenching
Brachypodium distachyon, MapMan bin assignment (PLAZA 5.0)

Identifier: 1.1.1.5.3.2
Parent bin: Photosynthesis > photophosphorylation > photosystem II > photosynthetic acclimation > non-photochemical quenching (NPQ)
Child terms with annotated genes: Photosynthesis > photophosphorylation > photosystem II > photosynthetic acclimation > non-photochemical quenching (NPQ) > qH-type antenna quenching > NPQ-regulatory lipocalin (LCNP) (1); Photosynthesis > photophosphorylation > photosystem II > photosynthetic acclimation > non-photochemical quenching (NPQ) > qH-type antenna quenching > NPQ-regulatory protein (SOQ1) (1); Photosynthesis > photophosphorylation > photosystem II > photosynthetic acclimation > non-photochemical quenching (NPQ) > qH-type antenna quenching > NPQ-regulatory protein (ROQH1) (1)

Photosynthesis > photophosphorylation > photosystem II > photosynthetic acclimation > non-photochemical quenching (NPQ) > qH-type antenna quenching > NPQ-regulatory lipocalin (LCNP) (1):
LOC100828257

Photosynthesis > photophosphorylation > photosystem II > photosynthetic acclimation > non-photochemical quenching (NPQ) > qH-type antenna quenching > NPQ-regulatory protein (SOQ1) (1):
LOC100822404

Photosynthesis > photophosphorylation > photosystem II > photosynthetic acclimation > non-photochemical quenching (NPQ) > qH-type antenna quenching > NPQ-regulatory protein (ROQH1) (1):
- LOC100821539 (sanguinarine reductase)
